EMBL GEMs Bacillus ginsengihumi J57: Phosphate and sulfur
Organism: Bacillus ginsengihumi J57
8 reactions and 3 genes.
The model file names no subsystems; reactions are grouped by the subsystem or pathway that their identifiers have in BiGG, VMH, KEGG or MetaCyc, so a group may be only a fragment of its pathway.

- O2 + Ethanesulfonate + Flavin mononucleotide reduced → Acetaldehyde + FMN + H+ + H2O + Sulfite in the cytosol. FMN dependent monooxygenase  ethanesulfonate, encoded by ssuD.
- 4 H+ + 3 NADPH + Sulfite → 3 H2O + Hydrogen sulfide + 3 NADP+ in the cytosol. Sulfite reductase  NADPH2 (EC 1.8.1.2), encoded by WP_025728189.1 or WP_025728191.1.
- Methanesulfonate + O2 + Flavin mononucleotide reduced → Formaldehyde + FMN + H+ + H2O + Sulfite in the cytosol. FmnRD dependent monooxygenase  methanesulfonate, encoded by ssuD.
- O2 + Butanesulfonate + Flavin mononucleotide reduced → Butanal + FMN + H+ + H2O + Sulfite in the cytosol. FMN dependent monooxygenase  butanesulfonate, encoded by ssuD.
- O2 + Flavin mononucleotide reduced + Hexanesulfonate → FMN + H+ + H2O + Sulfite + Hexanal in the cytosol. FMN dependent monooxygenase  hexanesulfonate, encoded by ssuD.
- O2 + Taurine + Flavin mononucleotide reduced → FMN + H+ + H2O + Sulfite + Aminoacetaldehyde in the cytosol. FMN dependent monooxygenase  taurine, encoded by ssuD.
- O2 + Flavin mononucleotide reduced + Sulfoacetate → FMN + Glyoxylate + H+ + H2O + Sulfite in the cytosol. FMN dependent monooxygenase  sulfoacetate, encoded by ssuD.
- O2 + Flavin mononucleotide reduced + Isethionate → FMN + Glycolaldehyde + H+ + H2O + Sulfite in the cytosol. FMN dependent monooxygenase  isethionate, encoded by ssuD.

Genes: ssuD, WP_025728189.1, WP_025728191.1